Oxidative phosphorylation - Alloalcanivorax dieselolei
KEGG pathway adi00190
Organism: Alloalcanivorax dieselolei (Prokaryotes > Bacteria > other Gammaproteobacteria > Alloalcanivorax)
Genes are placed on KEGG's reference pathway by orthology. The organism may not use every step.
Class: Metabolism > Energy metabolism

Reactions:
* Succinate + Quinone => Fumarate + Hydroquinone. Quinone + Succinate <=> Hydroquinone + Fumarate (R02164, EC 1.3.5.1). Catalysed by succinate dehydrogenase flavoprotein subunit: sdhA (B5T_02685); succinate dehydrogenase iron-sulfur subunit: sdhB (B5T_02684); succinate dehydrogenase cytochrome b subunit: sdhC (B5T_02687); succinate dehydrogenase membrane anchor subunit: sdhD (B5T_02686).

Other genes on the map:
* ndh (B5T_00527): Pyridine nucleotide-disulfide oxidoreductase, putative [K03885; EC 1.6.5.9]
* petA (B5T_03519): Ubiquinol-cytochrome c reductase iron-sulfur subunit [K00411; EC 7.1.1.8]
* petB (B5T_03518): Cytochrome b [K00412]
* petC (B5T_03517): Ubiquinol-cytochrome c reductase cytochrome c1 subunit [K00413]
* idsA (B5T_01129): Protoheme IX farnesyltransferase [K02257; EC 2.5.1.141]
* cyoD (B5T_00993): Cytochrome o ubiquinol oxidase, protein CyoD [K02300]
* coxC (B5T_01135): Cytochrome c oxidase, subunit III [K02276; EC 7.1.1.9]
* coxA (B5T_01137): Cytochrome c oxidase, subunit I [K02274; EC 7.1.1.9]
* coxB (B5T_01138): Cytochrome c oxidase subunit 2 [K02275; EC 7.1.1.9]
* ctaG (B5T_01136): Cytochrome c oxidase assembly protein CtaG / Cox11 [K02258]
* ctaA (B5T_01130): Cytochrome oxidase assembly protein [K02259; EC 1.17.99.9]
* ccoN-1 (B5T_02285): Cytochrome c oxidase, cbb3-type, subunit I [K00404; EC 7.1.1.9]
* ccoO-1 (B5T_02284): Cytochrome c oxidase, cbb3-type, subunit II [K00405]
* ccoQ (B5T_02283): Cytochrome c oxidase, cbb3-type, CcoQ subunit, putative [K00407]
* B5T_02282: Cytochrome c oxidase, cbb3-type, subunit III, putative [K00406]
* cyoC (B5T_00992): Cytochrome o ubiquinol oxidase subunit III [K02299]
* cyoB2 (B5T_00991): Cytochrome o ubiquinol oxidase, subunit I [K02298; EC 7.1.1.3]
* cyoA (B5T_00990): Ubiquinol oxidase, subunit II, putative [K02297; EC 7.1.1.3]
* B5T_03049: Cytochrome bd ubiquinol oxidase subunit I [K00425; EC 7.1.1.7]
* cioA (B5T_03210): Cytochrome bd ubiquinol oxidase, subunit I [K00425; EC 7.1.1.7]
* cydB (B5T_03048): Putative transmembrane cytochrome bd-II oxidase subunit II [K00426; EC 7.1.1.7]
* cydB2 (B5T_03211): Cytochrome d ubiquinol oxidase, subunit II [K00426; EC 7.1.1.7]
* B5T_03047: Cyd operon protein YbgT [K00424; EC 7.1.1.7]
* nirM (B5T_04278): Cytochrome c-551 [K08738]
* atpA (B5T_04419): ATP synthase subunit alpha [K02111; EC 7.1.2.2, 7.2.2.1]
* atpD (B5T_04417): ATP synthase F1, beta subunit [K02112; EC 7.1.2.2, 7.2.2.1]
* atpG (B5T_04418): ATP synthase gamma chain [K02115]
* atpH (B5T_04420): ATP synthase subunit delta [K02113]
* atpC (B5T_04416): ATP synthase epsilon chain [K02114]
* atpB (B5T_04423): ATP synthase subunit a [K02108]
* atpF (B5T_04421): ATP synthase subunit b [K02109]
* B5T_04422: ATP synthase subunit c 1 [K02110]
* ppa (B5T_01023): Inorganic pyrophosphatase [K01507; EC 3.6.1.1]
* ppk (B5T_04040): Polyphosphate kinase 2 [K00937; EC 2.7.4.1]

Compounds on the reference map, across all species:
H2O; ATP; NAD+; NADH; Oxygen; ADP; Orthophosphate; Diphosphate; Succinate; FMN; H+; Fumarate; Ubiquinol; Ubiquinone; Cytochrome c; Triphosphate

Modules complete in this genome:
* Cytochrome c oxidase, cbb3-type (M00156)
* Cytochrome bd ubiquinol oxidase (M00153)
* Succinate dehydrogenase, prokaryotes (M00149)
* Cytochrome bc1 complex respiratory unit (M00151)
* Cytochrome c oxidase, prokaryotes (M00155)
* Cytochrome o ubiquinol oxidase (M00417)
* F-type ATPase, prokaryotes and chloroplasts (M00157)
